Organism: Consotaella salsifontis. Proteins placed by automatic annotation (unreviewed entries).

Sub-pathway: 2,5-dioxopentanoate from D-glucarate
Step 1 of 2: glucarate dehydratase (EC 4.2.1.40). Genes: SAMN05428963_101239 (A0A1T4LJE8)
  D-glucarate = 5-dehydro-4-deoxy-D-glucarate + H2O [RHEA:14573]

Pathway: D-glucarate degradation (carbohydrate acid metabolism) in Consotaella salsifontis.
